Aeromonas_bestiarum_S6_bc6__testmultiplegenomes_RAST_fbamodel_SEED_model (TheMEMOLab/SalmonMicrobialGenomeAtlas_SMGA): Reactions with no subsystem (part 1 of 3)
Organism: Aeromonas bestiarum
313 reactions and 254 genes.

1. succinate dehyrdogenase
   FADH2 + Ubiquinone-8 → FAD + H+ + Ubiquinol-8  (cytosol_0)
   Genes: Aeromonas_bestiarum_S6_bc6__testmultiplegenomes.RAST.CDS.1571 or Aeromonas_bestiarum_S6_bc6__testmultiplegenomes.RAST.CDS.1570

2. pyruvate ferredoxin oxidoreductase, EC 1.2.7.1
   CO2 + Acetyl-CoA + H+ + Reducedferredoxin → CoA + Pyruvate + Oxidizedferredoxin  (cytosol_0)
   Genes: Aeromonas_bestiarum_S6_bc6__testmultiplegenomes.RAST.CDS.2197 or Aeromonas_bestiarum_S6_bc6__testmultiplegenomes.RAST.CDS.2445

3. UTP pyruvate 2 O phosphotransferase, EC 2.7.1.40
   Pyruvate + UTP → UDP + Phosphoenolpyruvate + H+  (cytosol_0)
   Genes: Aeromonas_bestiarum_S6_bc6__testmultiplegenomes.RAST.CDS.3682 or Aeromonas_bestiarum_S6_bc6__testmultiplegenomes.RAST.CDS.287 or Aeromonas_bestiarum_S6_bc6__testmultiplegenomes.RAST.CDS.2304

4. CTP pyruvate 2 O phosphotransferase, EC 2.7.1.40
   Pyruvate + CTP → Phosphoenolpyruvate + H+ + CDP  (cytosol_0)
   Genes: Aeromonas_bestiarum_S6_bc6__testmultiplegenomes.RAST.CDS.2304 or Aeromonas_bestiarum_S6_bc6__testmultiplegenomes.RAST.CDS.3682 or Aeromonas_bestiarum_S6_bc6__testmultiplegenomes.RAST.CDS.287

5. ribonucleoside-diphosphate reductase (CDP) (glutaredoxin)
   CDP + glutaredoxin (reduced) ⇌ H2O + dCDP + glutaredoxin (oxidized)  (cytosol_0)
   Genes: Aeromonas_bestiarum_S6_bc6__testmultiplegenomes.RAST.CDS.875

6. ribonucleoside-diphosphate reductase (ADP) (glutaredoxin)
   ADP + glutaredoxin (reduced) ⇌ H2O + dADP + glutaredoxin (oxidized)  (cytosol_0)
   Genes: Aeromonas_bestiarum_S6_bc6__testmultiplegenomes.RAST.CDS.875

7. guanylate kinase (GMP:dATP)
   H+ + dATP + GMP ⇌ GDP + dADP  (cytosol_0)
   Genes: Aeromonas_bestiarum_S6_bc6__testmultiplegenomes.RAST.CDS.3694

8. ribonucleoside-diphosphate reductase (UDP) (glutaredoxin)
   UDP + glutaredoxin (reduced) ⇌ H2O + dUDP + glutaredoxin (oxidized)  (cytosol_0)
   Genes: Aeromonas_bestiarum_S6_bc6__testmultiplegenomes.RAST.CDS.875

9. phosphoadenylyl-sulfate reductase (glutaredoxin), EC 1.8.4.8
   3-phosphoadenylylsulfate + glutaredoxin (reduced) ⇌ Adenosine 3-5-bisphosphate + H+ + Sulfite + glutaredoxin (oxidized)  (cytosol_0)
   Genes: Aeromonas_bestiarum_S6_bc6__testmultiplegenomes.RAST.CDS.875

10. Adenosine 3 5 bisphosphate 3 phosphohydrolase, EC 3.1.3.7
   H2O + Adenosine 3-5-bisphosphate → Phosphate + AMP  (cytosol_0)
   Genes: Aeromonas_bestiarum_S6_bc6__testmultiplegenomes.RAST.CDS.3063 or Aeromonas_bestiarum_S6_bc6__testmultiplegenomes.RAST.CDS.391 or Aeromonas_bestiarum_S6_bc6__testmultiplegenomes.RAST.CDS.4479

11. hydrogen ferredoxin oxidoreductase, EC 1.12.7.2, 1.12.99.-
   2 H+ + 2 Reducedferredoxin ⇌ 2 Oxidizedferredoxin + H2  (cytosol_0)
   Genes: Aeromonas_bestiarum_S6_bc6__testmultiplegenomes.RAST.CDS.710 or Aeromonas_bestiarum_S6_bc6__testmultiplegenomes.RAST.CDS.709 or Aeromonas_bestiarum_S6_bc6__testmultiplegenomes.RAST.CDS.2980

12. 3-Hydroxy-2-methylpropanoate:NAD+ oxidoreductase, EC 1.1.1.31
   NAD + 3-Hydroxyisobutyrate ⇌ NADH + H+ + 3-Oxo-2-methylpropanoate  (cytosol_0)
   Genes: (Aeromonas_bestiarum_S6_bc6__testmultiplegenomes.RAST.CDS.3546 or Aeromonas_bestiarum_S6_bc6__testmultiplegenomes.RAST.CDS.1443) or Aeromonas_bestiarum_S6_bc6__testmultiplegenomes.RAST.CDS.1043

13. 2-Methyl-3-oxopropanoate:NAD+ oxidoreductase (CoA-propanoylating), EC 1.2.1.27
   NAD + CoA + 3-Oxo-2-methylpropanoate ⇌ NADH + CO2 + Propionyl-CoA  (cytosol_0)
   Genes: Aeromonas_bestiarum_S6_bc6__testmultiplegenomes.RAST.CDS.1039

14. Dihydrolipoamide:NAD+ oxidoreductase, EC 1.8.1.4
   NAD + Dihydrolipoamide ⇌ NADH + H+ + Lipoamide  (cytosol_0)
   Genes: Aeromonas_bestiarum_S6_bc6__testmultiplegenomes.RAST.CDS.3145 or Aeromonas_bestiarum_S6_bc6__testmultiplegenomes.RAST.CDS.3145

15. protein dithiol NADP plus oxidoreductase, EC 1.8.1.8
   NADP + Protein dithiol ⇌ NADPH + H+ + Protein disulfide  (cytosol_0)
   Genes: Aeromonas_bestiarum_S6_bc6__testmultiplegenomes.RAST.CDS.2836

16. Ferredoxin:NADP+ oxidoreductase, EC 1.18.1.2
   NADP + H+ + Reducedferredoxin → NADPH + Oxidizedferredoxin  (cytosol_0)
   Genes: Aeromonas_bestiarum_S6_bc6__testmultiplegenomes.RAST.CDS.2919

17. FACOAL160(ISO), EC 6.2.1.3
   ATP + CoA + fa6 → PPi + AMP + fa6coa  (cytosol_0)
   Genes: Aeromonas_bestiarum_S6_bc6__testmultiplegenomes.RAST.CDS.1397 or Aeromonas_bestiarum_S6_bc6__testmultiplegenomes.RAST.CDS.2909 or Aeromonas_bestiarum_S6_bc6__testmultiplegenomes.RAST.CDS.1487 or Aeromonas_bestiarum_S6_bc6__testmultiplegenomes.RAST.CDS.2518 or Aeromonas_bestiarum_S6_bc6__testmultiplegenomes.RAST.CDS.2687

18. isohexadecanoyl-glycerol-3-phosphate O-acyltransferase, EC 2.3.1.15
   Glycerol-3-phosphate + fa6coa → CoA + 1-isohexadecanoyl-sn-glycerol 3-phosphate  (cytosol_0)
   Genes: Aeromonas_bestiarum_S6_bc6__testmultiplegenomes.RAST.CDS.3753

19. Acyl carrier protein acetyltransferase
   CoA + Myristoyl-ACP ⇌ Myristoyl-CoA + ACP  (cytosol_0)
   Genes: Aeromonas_bestiarum_S6_bc6__testmultiplegenomes.RAST.CDS.1282

20. myristoyl CoA hydrolase, EC 3.1.2.2
   H2O + Myristoyl-CoA → CoA + H+ + Myristic acid  (cytosol_0)
   Genes: Aeromonas_bestiarum_S6_bc6__testmultiplegenomes.RAST.CDS.507

21. Lysophospholipase L2 (2-acylglycerophosphoethanolamine, n-C14:0), EC 3.1.1.5
   H2O + 2-Acyl-sn-glycero-3-phosphoethanolamine tetradecanoyl ⇌ H+ + Glycerophosphoethanolamine + Myristic acid  (cytosol_0)
   Genes: Aeromonas_bestiarum_S6_bc6__testmultiplegenomes.RAST.CDS.3690

22. Lysophospholipase L1 (2-acylglycerophosphoethanolamine, n-C16:1) (periplasm), EC 3.1.1.5
   H2O + 1-Acyl-sn-glycero-3-phosphoethanolamine hexadec-9-enoyl ⇌ H+ + Glycerophosphoethanolamine + hexadecenoate  (cytosol_0)
   Genes: Aeromonas_bestiarum_S6_bc6__testmultiplegenomes.RAST.CDS.3690

23. Lysophospholipase L2 (2-acylglycerophosphoethanolamine, n-C12:0), EC 3.1.1.5
   H2O + 2-Acyl-sn-glycero-3-phosphoethanolamine dodecanoyl ⇌ H+ + Glycerophosphoethanolamine + ddca  (cytosol_0)
   Genes: Aeromonas_bestiarum_S6_bc6__testmultiplegenomes.RAST.CDS.3690

24. Lysophospholipase L2 (2-acylglycerophosphoethanolamine, n-C16:0), EC 3.1.1.5
   H2O + 2-Acyl-sn-glycero-3-phosphoethanolamine (n-C16:0) ⇌ H+ + Palmitate + Glycerophosphoethanolamine  (cytosol_0)
   Genes: Aeromonas_bestiarum_S6_bc6__testmultiplegenomes.RAST.CDS.3690

25. Lysophospholipase L1 (2-acylglycerophosphotidate, n-C16:0) (periplasm), EC 3.1.1.5
   H2O + 1-hexadecanoyl-sn-glycerol 3-phosphate ⇌ 2 H+ + Glycerol-3-phosphate + Palmitate  (cytosol_0)
   Genes: Aeromonas_bestiarum_S6_bc6__testmultiplegenomes.RAST.CDS.3690

26. glycerol-3-phosphate dehydrogenase (menaquinone-8), EC 1.1.99.5
   Glycerol-3-phosphate + Menaquinone 8 → Glycerone-phosphate + Menaquinol 8  (cytosol_0)
   Genes: Aeromonas_bestiarum_S6_bc6__testmultiplegenomes.RAST.CDS.1986 or (Aeromonas_bestiarum_S6_bc6__testmultiplegenomes.RAST.CDS.1543 and Aeromonas_bestiarum_S6_bc6__testmultiplegenomes.RAST.CDS.1542)

27. Glycerone phosphate phosphohydrolase (alkaline optimum), EC 3.1.3.1, 3.1.3.2
   H2O + Glycerone-phosphate → Phosphate + Glycerone  (cytosol_0)
   Genes: Aeromonas_bestiarum_S6_bc6__testmultiplegenomes.RAST.CDS.627 or Aeromonas_bestiarum_S6_bc6__testmultiplegenomes.RAST.CDS.628

28. fumarate reductase, EC 1.3.99.1
   Fumarate + Menaquinol 8 ⇌ Succinate + Menaquinone 8  (cytosol_0)
   Genes: Aeromonas_bestiarum_S6_bc6__testmultiplegenomes.RAST.CDS.2512 and Aeromonas_bestiarum_S6_bc6__testmultiplegenomes.RAST.CDS.1570 and Aeromonas_bestiarum_S6_bc6__testmultiplegenomes.RAST.CDS.1571 and Aeromonas_bestiarum_S6_bc6__testmultiplegenomes.RAST.CDS.2513

29. fumarate reductase, EC 1.3.99.1
   Fumarate + 2-Demethylmenaquinol 8 ⇌ Succinate + 2-Demethylmenaquinone 8  (cytosol_0)
   Genes: Aeromonas_bestiarum_S6_bc6__testmultiplegenomes.RAST.CDS.2513 and Aeromonas_bestiarum_S6_bc6__testmultiplegenomes.RAST.CDS.1571 and Aeromonas_bestiarum_S6_bc6__testmultiplegenomes.RAST.CDS.1570 and Aeromonas_bestiarum_S6_bc6__testmultiplegenomes.RAST.CDS.2512

30. protoporphyrinogen oxidase (anaerobic), EC 1.3.3.4
   3 Fumarate + ProtoporphyrinogenIX ⇌ 3 Succinate + Protoporphyrin  (cytosol_0)
   Genes: Aeromonas_bestiarum_S6_bc6__testmultiplegenomes.RAST.CDS.3541

31. O-Succinyl-L-homoserine succinate-lyase (adding cysteine), EC 2.5.1.48
   Succinate + H+ + Cystathionine ⇌ L-Cysteine + O-Succinyl-L-homoserine  (cytosol_0)
   Genes: Aeromonas_bestiarum_S6_bc6__testmultiplegenomes.RAST.CDS.3058

32. Gly-Cys aminopeptidase, EC 3.4.11.2
   H2O + Gly-Cys ⇌ Glycine + L-Cysteine  (cytosol_0)
   Genes: Aeromonas_bestiarum_S6_bc6__testmultiplegenomes.RAST.CDS.125 or Aeromonas_bestiarum_S6_bc6__testmultiplegenomes.RAST.CDS.1954 or Aeromonas_bestiarum_S6_bc6__testmultiplegenomes.RAST.CDS.1236 or Aeromonas_bestiarum_S6_bc6__testmultiplegenomes.RAST.CDS.4272 or Aeromonas_bestiarum_S6_bc6__testmultiplegenomes.RAST.CDS.1954 or (Aeromonas_bestiarum_S6_bc6__testmultiplegenomes.RAST.CDS.1872 or Aeromonas_bestiarum_S6_bc6__testmultiplegenomes.RAST.CDS.1873)

33. aminopeptidase, EC 3.4.13.18
   H2O + gly-asp-L ⇌ Glycine + L-Aspartate  (cytosol_0)
   Genes: Aeromonas_bestiarum_S6_bc6__testmultiplegenomes.RAST.CDS.125 or Aeromonas_bestiarum_S6_bc6__testmultiplegenomes.RAST.CDS.1954 or Aeromonas_bestiarum_S6_bc6__testmultiplegenomes.RAST.CDS.1236 or Aeromonas_bestiarum_S6_bc6__testmultiplegenomes.RAST.CDS.4272 or Aeromonas_bestiarum_S6_bc6__testmultiplegenomes.RAST.CDS.1954 or (Aeromonas_bestiarum_S6_bc6__testmultiplegenomes.RAST.CDS.1872 or Aeromonas_bestiarum_S6_bc6__testmultiplegenomes.RAST.CDS.1873)

34. Gly-Phe aminopeptidase, EC 3.4.11.2
   H2O + Gly-Phe ⇌ Glycine + L-Phenylalanine  (cytosol_0)
   Genes: Aeromonas_bestiarum_S6_bc6__testmultiplegenomes.RAST.CDS.125 or Aeromonas_bestiarum_S6_bc6__testmultiplegenomes.RAST.CDS.1954 or Aeromonas_bestiarum_S6_bc6__testmultiplegenomes.RAST.CDS.1236 or Aeromonas_bestiarum_S6_bc6__testmultiplegenomes.RAST.CDS.4272 or Aeromonas_bestiarum_S6_bc6__testmultiplegenomes.RAST.CDS.1954 or (Aeromonas_bestiarum_S6_bc6__testmultiplegenomes.RAST.CDS.1873 or Aeromonas_bestiarum_S6_bc6__testmultiplegenomes.RAST.CDS.1872)

35. aminopeptidase, EC 3.4.13.18
   H2O + L-alanylglycine ⇌ Glycine + L-Alanine  (cytosol_0)
   Genes: Aeromonas_bestiarum_S6_bc6__testmultiplegenomes.RAST.CDS.125 or Aeromonas_bestiarum_S6_bc6__testmultiplegenomes.RAST.CDS.1954 or Aeromonas_bestiarum_S6_bc6__testmultiplegenomes.RAST.CDS.1236 or Aeromonas_bestiarum_S6_bc6__testmultiplegenomes.RAST.CDS.4272 or Aeromonas_bestiarum_S6_bc6__testmultiplegenomes.RAST.CDS.1954 or (Aeromonas_bestiarum_S6_bc6__testmultiplegenomes.RAST.CDS.1872 or Aeromonas_bestiarum_S6_bc6__testmultiplegenomes.RAST.CDS.1873)

36. Gly-Try aminopeptidase, EC 3.4.11.2
   H2O + Gly-Tyr ⇌ Glycine + L-Tyrosine  (cytosol_0)
   Genes: Aeromonas_bestiarum_S6_bc6__testmultiplegenomes.RAST.CDS.125 or Aeromonas_bestiarum_S6_bc6__testmultiplegenomes.RAST.CDS.1954 or Aeromonas_bestiarum_S6_bc6__testmultiplegenomes.RAST.CDS.1236 or Aeromonas_bestiarum_S6_bc6__testmultiplegenomes.RAST.CDS.4272 or Aeromonas_bestiarum_S6_bc6__testmultiplegenomes.RAST.CDS.1954 or (Aeromonas_bestiarum_S6_bc6__testmultiplegenomes.RAST.CDS.1873 or Aeromonas_bestiarum_S6_bc6__testmultiplegenomes.RAST.CDS.1872)

37. aminopeptidase, EC 3.4.13.18
   H2O + Gly-Gln ⇌ Glycine + L-Glutamine  (cytosol_0)
   Genes: Aeromonas_bestiarum_S6_bc6__testmultiplegenomes.RAST.CDS.125 or Aeromonas_bestiarum_S6_bc6__testmultiplegenomes.RAST.CDS.1954 or Aeromonas_bestiarum_S6_bc6__testmultiplegenomes.RAST.CDS.1236 or Aeromonas_bestiarum_S6_bc6__testmultiplegenomes.RAST.CDS.4272 or Aeromonas_bestiarum_S6_bc6__testmultiplegenomes.RAST.CDS.1954 or (Aeromonas_bestiarum_S6_bc6__testmultiplegenomes.RAST.CDS.1873 or Aeromonas_bestiarum_S6_bc6__testmultiplegenomes.RAST.CDS.1872)

38. methionyl aminopeptidase
   H2O + gly-glu-L ⇌ L-Glutamate + Glycine  (cytosol_0)
   Genes: Aeromonas_bestiarum_S6_bc6__testmultiplegenomes.RAST.CDS.125 or Aeromonas_bestiarum_S6_bc6__testmultiplegenomes.RAST.CDS.1954 or Aeromonas_bestiarum_S6_bc6__testmultiplegenomes.RAST.CDS.1236 or Aeromonas_bestiarum_S6_bc6__testmultiplegenomes.RAST.CDS.4272 or Aeromonas_bestiarum_S6_bc6__testmultiplegenomes.RAST.CDS.1954 or (Aeromonas_bestiarum_S6_bc6__testmultiplegenomes.RAST.CDS.1873 or Aeromonas_bestiarum_S6_bc6__testmultiplegenomes.RAST.CDS.1872)

39. 10-Formyltetrahydrofolate:L-glutamate ligase (ADP-forming), EC 6.3.2.12, 6.3.2.17
   ATP + L-Glutamate + 10-Formyltetrahydrofolate → ADP + Phosphate + H+ + 10-Formyl-THF-L-glutamate  (cytosol_0)
   Genes: Aeromonas_bestiarum_S6_bc6__testmultiplegenomes.RAST.CDS.764 and Aeromonas_bestiarum_S6_bc6__testmultiplegenomes.RAST.CDS.764

40. methionyl aminopeptidase
   H2O + ala-L-glu-L ⇌ L-Glutamate + L-Alanine  (cytosol_0)
   Genes: Aeromonas_bestiarum_S6_bc6__testmultiplegenomes.RAST.CDS.125 or Aeromonas_bestiarum_S6_bc6__testmultiplegenomes.RAST.CDS.1954 or Aeromonas_bestiarum_S6_bc6__testmultiplegenomes.RAST.CDS.1236 or Aeromonas_bestiarum_S6_bc6__testmultiplegenomes.RAST.CDS.4272 or Aeromonas_bestiarum_S6_bc6__testmultiplegenomes.RAST.CDS.1954 or (Aeromonas_bestiarum_S6_bc6__testmultiplegenomes.RAST.CDS.1872 or Aeromonas_bestiarum_S6_bc6__testmultiplegenomes.RAST.CDS.1873)

41. gamma glutamyltranspeptidase family protein, EC 2.3.2.2
   L-Glutamate + H+ + L-3-Cyanoalanine → H2O + CO2 + gamma-Glutamyl-3-aminopropiononitrile  (cytosol_0)
   Genes: Aeromonas_bestiarum_S6_bc6__testmultiplegenomes.RAST.CDS.2299

42. GramNegativeBiomass auto biomass
   0.154519 L-Phenylalanine + 0.00280616 NADP + 0.00280616 Menaquinone 8 + 0.00280616 fe3 + 0.0792636 L-Histidine + 0.0311453 Stearoylcardiolipin (B. subtilis) + 0.219088 L-Glutamine + 0.127801 L-Methionine + 0.00280616 CoA + 0.0250106 core oligosaccharide lipid A + 0.00280616 Ca2+ + 0.352233 L-Valine + 0.179456 L-Serine + 0.00280616 TPP + 0.0472019 L-Tryptophan + 0.0841036 CTP + 0.00280616 Pyridoxal phosphate + 0.0311453 phosphatidylethanolamine dioctadecanoyl + 0.00280616 Cl- + 0.0908319 UTP + 0.0128473 dATP + 0.211073 L-Threonine + 0.0250106 Bactoprenyl diphosphate + 0.00280616 S-Adenosyl-L-methionine + 0.00280616 K+ + 0.200831 L-Aspartate + 0.0761465 L-Cysteine + 0.00280616 Spermidine + 0.00280616 Heme + 40.1102 ATP + 0.0250106 Peptidoglycan polymer (n subunits) + 0.200831 L-Asparagine + 0.00280616 Mn2+ + 0.00280616 2-Demethylmenaquinone 8 + 0.00280616 Zn2+ + 0.246697 L-Arginine + 0.0191908 dGTP + 0.0128473 TTP + 0.00280616 Putrescine + 0.00280616 Mg + 0.00280616 Sulfate + 0.00280616 Calomide + DNA replication + 0.120677 L-Tyrosine + 0.219088 L-Glutamate + 0.50987 Glycine + 0.00280616 Riboflavin + 0.00280616 NAD + Protein biosynthesis + 0.00280616 ACP + 35.5403 H2O + 0.00280616 Ubiquinone-8 + 0.00280616 Tetrahydrofolate + 0.285438 L-Lysine + 0.0191908 dCTP + 0.00280616 UDP-N-acetylglucosamine + 0.00280616 Co2+ + 0.427934 L-Alanine + 0.00280616 10-Formyltetrahydrofolate + 0.0311453 Phosphatidylglycerol dioctadecanoyl + 0.135407 GTP + 0.00280616 FMN + 0.184355 L-Proline + 0.241799 L-Isoleucine + 0.375389 L-Leucine + 0.00280616 Fe2+ + 0.00280616 Siroheme + 0.00280616 Cu2+ + 0.00280616 BIOT + 0.00280616 5-Methyltetrahydrofolate + RNA transcription + 0.00280616 FAD + 0.00280616 GSH → 0.00280616 Cobinamide + 0.484594 PPi + 40 H+ + 0.00280616 apo-ACP + 0.00280616 Dimethylbenzimidazole + Biomass + 39.9972 Phosphate + 0.0250106 Peptidoglycan polymer (n-1 subunits) + 40 ADP  (cytosol_0)

43. Peptidoglycan subunit synthesis
   Undecaprenyl-diphospho-N-acetylmuramoyl--N-acetylglucosamine-L-ala-D-glu-meso-2-6-diaminopimeloyl-D-ala-D-ala + Peptidoglycan polymer (n-1 subunits) ⇌ Bactoprenyl diphosphate + Peptidoglycan polymer (n subunits)  (cytosol_0)
   Genes: Aeromonas_bestiarum_S6_bc6__testmultiplegenomes.RAST.CDS.4449 or Aeromonas_bestiarum_S6_bc6__testmultiplegenomes.RAST.CDS.2496

44. methionyl aminopeptidase
   H2O + ala-L-Thr-L ⇌ L-Alanine + L-Threonine  (cytosol_0)
   Genes: Aeromonas_bestiarum_S6_bc6__testmultiplegenomes.RAST.CDS.125 or Aeromonas_bestiarum_S6_bc6__testmultiplegenomes.RAST.CDS.1954 or Aeromonas_bestiarum_S6_bc6__testmultiplegenomes.RAST.CDS.1236 or Aeromonas_bestiarum_S6_bc6__testmultiplegenomes.RAST.CDS.4272 or Aeromonas_bestiarum_S6_bc6__testmultiplegenomes.RAST.CDS.1954 or (Aeromonas_bestiarum_S6_bc6__testmultiplegenomes.RAST.CDS.1872 or Aeromonas_bestiarum_S6_bc6__testmultiplegenomes.RAST.CDS.1873)

45. aminopeptidase, EC 3.4.13.18
   H2O + Ala-Gln ⇌ L-Alanine + L-Glutamine  (cytosol_0)
   Genes: Aeromonas_bestiarum_S6_bc6__testmultiplegenomes.RAST.CDS.125 or Aeromonas_bestiarum_S6_bc6__testmultiplegenomes.RAST.CDS.1954 or Aeromonas_bestiarum_S6_bc6__testmultiplegenomes.RAST.CDS.1236 or Aeromonas_bestiarum_S6_bc6__testmultiplegenomes.RAST.CDS.4272 or Aeromonas_bestiarum_S6_bc6__testmultiplegenomes.RAST.CDS.1954 or (Aeromonas_bestiarum_S6_bc6__testmultiplegenomes.RAST.CDS.1873 or Aeromonas_bestiarum_S6_bc6__testmultiplegenomes.RAST.CDS.1872)

46. aminopeptidase, EC 3.4.13.18
   H2O + ala-L-asp-L ⇌ L-Alanine + L-Aspartate  (cytosol_0)
   Genes: Aeromonas_bestiarum_S6_bc6__testmultiplegenomes.RAST.CDS.125 or Aeromonas_bestiarum_S6_bc6__testmultiplegenomes.RAST.CDS.1954 or Aeromonas_bestiarum_S6_bc6__testmultiplegenomes.RAST.CDS.1236 or Aeromonas_bestiarum_S6_bc6__testmultiplegenomes.RAST.CDS.4272 or Aeromonas_bestiarum_S6_bc6__testmultiplegenomes.RAST.CDS.1954 or (Aeromonas_bestiarum_S6_bc6__testmultiplegenomes.RAST.CDS.1873 or Aeromonas_bestiarum_S6_bc6__testmultiplegenomes.RAST.CDS.1872)

47. aminopeptidase, EC 3.4.13.18
   H2O + Ala-His ⇌ L-Alanine + L-Histidine  (cytosol_0)
   Genes: Aeromonas_bestiarum_S6_bc6__testmultiplegenomes.RAST.CDS.125 or Aeromonas_bestiarum_S6_bc6__testmultiplegenomes.RAST.CDS.1954 or Aeromonas_bestiarum_S6_bc6__testmultiplegenomes.RAST.CDS.1236 or Aeromonas_bestiarum_S6_bc6__testmultiplegenomes.RAST.CDS.4272 or Aeromonas_bestiarum_S6_bc6__testmultiplegenomes.RAST.CDS.1954 or (Aeromonas_bestiarum_S6_bc6__testmultiplegenomes.RAST.CDS.1873 or Aeromonas_bestiarum_S6_bc6__testmultiplegenomes.RAST.CDS.1872)

48. methionyl aminopeptidase
   H2O + H+ + met-L-ala-L ⇌ L-Alanine + L-Methionine  (cytosol_0)
   Genes: Aeromonas_bestiarum_S6_bc6__testmultiplegenomes.RAST.CDS.125 or Aeromonas_bestiarum_S6_bc6__testmultiplegenomes.RAST.CDS.1954 or Aeromonas_bestiarum_S6_bc6__testmultiplegenomes.RAST.CDS.1236 or Aeromonas_bestiarum_S6_bc6__testmultiplegenomes.RAST.CDS.4272 or Aeromonas_bestiarum_S6_bc6__testmultiplegenomes.RAST.CDS.1954 or (Aeromonas_bestiarum_S6_bc6__testmultiplegenomes.RAST.CDS.1873 or Aeromonas_bestiarum_S6_bc6__testmultiplegenomes.RAST.CDS.1872)

49. L methionine thioredoxin disulfide S oxidoreductase L methionine R S oxide forming, EC 1.8.4.14
   H2O + L-Methionine + trdox ⇌ trdrd + L-Methionine (R)-S-oxide  (cytosol_0)
   Genes: Aeromonas_bestiarum_S6_bc6__testmultiplegenomes.RAST.CDS.1233

50. O3 acetyl L serine thiosulfate 2 amino 2 carboxyethyltransferase reducing L cysteine forming, EC 2.5.1.47, 2.5.1.49
   H2S2O3 + O-Acetyl-L-serine + trdrd → Acetate + H+ + Sulfite + L-Cysteine + trdox  (cytosol_0)
   Genes: Aeromonas_bestiarum_S6_bc6__testmultiplegenomes.RAST.CDS.2291

51. peptide-methionine:thioredoxin-disulfide S-oxidoreductase, EC 1.8.4.12
   H2O + trdox + Peptide-L-methionine ⇌ trdrd + Peptide-L-methionine (R)-S-oxide  (cytosol_0)
   Genes: Aeromonas_bestiarum_S6_bc6__testmultiplegenomes.RAST.CDS.4358

52. AMP sulfite thioredoxin disulfide oxidoreductaseadenosine 5 phosphosulfate forming, EC 1.8.4.10
   APS + trdrd → AMP + H+ + Sulfite + trdox  (cytosol_0)
   Genes: Aeromonas_bestiarum_S6_bc6__testmultiplegenomes.RAST.CDS.4593

53. hydrogen peroxide reductase (thioredoxin), EC 1.11.1.-
   H2O2 + trdrd → 2 H2O + trdox  (cytosol_0)
   Genes: Aeromonas_bestiarum_S6_bc6__testmultiplegenomes.RAST.CDS.2729

54. aminopeptidase, EC 3.4.13.18
   H2O + Gly-Met ⇌ Glycine + L-Methionine  (cytosol_0)
   Genes: Aeromonas_bestiarum_S6_bc6__testmultiplegenomes.RAST.CDS.125 or Aeromonas_bestiarum_S6_bc6__testmultiplegenomes.RAST.CDS.1954 or Aeromonas_bestiarum_S6_bc6__testmultiplegenomes.RAST.CDS.1236 or Aeromonas_bestiarum_S6_bc6__testmultiplegenomes.RAST.CDS.4272 or Aeromonas_bestiarum_S6_bc6__testmultiplegenomes.RAST.CDS.1954 or (Aeromonas_bestiarum_S6_bc6__testmultiplegenomes.RAST.CDS.1872 or Aeromonas_bestiarum_S6_bc6__testmultiplegenomes.RAST.CDS.1873)

55. Gly-Leu aminopeptidase, EC 3.4.11.2
   H2O + Gly-Leu ⇌ Glycine + L-Leucine  (cytosol_0)
   Genes: Aeromonas_bestiarum_S6_bc6__testmultiplegenomes.RAST.CDS.125 or Aeromonas_bestiarum_S6_bc6__testmultiplegenomes.RAST.CDS.1954 or Aeromonas_bestiarum_S6_bc6__testmultiplegenomes.RAST.CDS.1236 or Aeromonas_bestiarum_S6_bc6__testmultiplegenomes.RAST.CDS.4272 or Aeromonas_bestiarum_S6_bc6__testmultiplegenomes.RAST.CDS.1954 or (Aeromonas_bestiarum_S6_bc6__testmultiplegenomes.RAST.CDS.1873 or Aeromonas_bestiarum_S6_bc6__testmultiplegenomes.RAST.CDS.1872)

56. methionyl aminopeptidase
   H2O + gly-asn-L ⇌ Glycine + L-Asparagine  (cytosol_0)
   Genes: Aeromonas_bestiarum_S6_bc6__testmultiplegenomes.RAST.CDS.125 or Aeromonas_bestiarum_S6_bc6__testmultiplegenomes.RAST.CDS.1954 or Aeromonas_bestiarum_S6_bc6__testmultiplegenomes.RAST.CDS.1236 or Aeromonas_bestiarum_S6_bc6__testmultiplegenomes.RAST.CDS.4272 or Aeromonas_bestiarum_S6_bc6__testmultiplegenomes.RAST.CDS.1954 or (Aeromonas_bestiarum_S6_bc6__testmultiplegenomes.RAST.CDS.1872 or Aeromonas_bestiarum_S6_bc6__testmultiplegenomes.RAST.CDS.1873)

57. L phenylalanine tetrahydrobiopterin oxygen oxidoreductase4 hydroxylating, EC 1.14.16.1
   O2 + L-Phenylalanine + Tetrahydrobiopterin → L-Tyrosine + 4a-Hydroxytetrahydrobiopterin  (cytosol_0)
   Genes: Aeromonas_bestiarum_S6_bc6__testmultiplegenomes.RAST.CDS.1497

58. 4a-hydroxytetrahydrobiopterin hydro-lyase, EC 4.2.1.96
   4a-Hydroxytetrahydrobiopterin ⇌ H2O + Dihydrobiopterin  (cytosol_0)
   Genes: Aeromonas_bestiarum_S6_bc6__testmultiplegenomes.RAST.CDS.1496

59. quinone reductase, EC 1.6.5.2, 1.6.5.3
   NADH + H+ + 2-Demethylmenaquinone 8 → NAD + 2-Demethylmenaquinol 8  (cytosol_0)
   Genes: Aeromonas_bestiarum_S6_bc6__testmultiplegenomes.RAST.CDS.1619 or Aeromonas_bestiarum_S6_bc6__testmultiplegenomes.RAST.CDS.3394

60. NADH dehydrogenase (menaquinone-8 & 0 protons), EC 1.6.5.3
   NADH + H+ + Menaquinone 8 → NAD + Menaquinol 8  (cytosol_0)
   Genes: Aeromonas_bestiarum_S6_bc6__testmultiplegenomes.RAST.CDS.3394 or Aeromonas_bestiarum_S6_bc6__testmultiplegenomes.RAST.CDS.1619

61. Trimethylamine N-oxide reductase (menaquinol 8)
   H+ + (CH3)3NO + Menaquinol 8 ⇌ H2O + (CH3)3N + Menaquinone 8  (cytosol_0)
   Genes: Aeromonas_bestiarum_S6_bc6__testmultiplegenomes.RAST.CDS.3368 or Aeromonas_bestiarum_S6_bc6__testmultiplegenomes.RAST.CDS.3369

62. dihydroorotic acid (menaquinone-8), EC 1.3.3.1
   S-Dihydroorotate + Menaquinone 8 → Orotate + Menaquinol 8  (cytosol_0)
   Genes: Aeromonas_bestiarum_S6_bc6__testmultiplegenomes.RAST.CDS.1239

63. isopentadecanoyl-CDPdiacylglycerol:sn-glycerol-3-phosphate 3-phosphatidyltransferase, EC 2.7.8.5
   Glycerol-3-phosphate + CDP-1,2-diisopentadecanoylglycerol ⇌ CMP + Diisopentadecanoylphosphatidylglycerophosphate  (cytosol_0)
   Genes: Aeromonas_bestiarum_S6_bc6__testmultiplegenomes.RAST.CDS.648

64. isopentadecanoyl-Phosphatidylglycerophosphate phosphohydrolase, EC 3.1.3.27
   H2O + Diisopentadecanoylphosphatidylglycerophosphate → Phosphate + H+ + Diisopentadecanoylphosphatidylglycerol  (cytosol_0)
   Genes: Aeromonas_bestiarum_S6_bc6__testmultiplegenomes.RAST.CDS.4642 or Aeromonas_bestiarum_S6_bc6__testmultiplegenomes.RAST.CDS.757

65. anteisopentadecanoyl-glycerol-3-phosphate O-acyltransferase, EC 2.3.1.15
   Glycerol-3-phosphate + fa4coa → CoA + 1-anteisopentadecanoyl-sn-glycerol 3-phosphate  (cytosol_0)
   Genes: Aeromonas_bestiarum_S6_bc6__testmultiplegenomes.RAST.CDS.3753

66. isoheptadecanoyl-glycerol-3-phosphate O-acyltransferase, EC 2.3.1.15
   Glycerol-3-phosphate + fa11coa → CoA + 1-isoheptadecanoyl-sn-glycerol 3-phosphate  (cytosol_0)
   Genes: Aeromonas_bestiarum_S6_bc6__testmultiplegenomes.RAST.CDS.3753

67. Lysophospholipase L2 (2-acylglycerophosphotidate, n-C12:0), EC 3.1.1.5
   H2O + 2-dodecanoyl-sn-glycerol 3-phosphate ⇌ 2 H+ + Glycerol-3-phosphate + ddca  (cytosol_0)
   Genes: Aeromonas_bestiarum_S6_bc6__testmultiplegenomes.RAST.CDS.3690

68. Lysophospholipase L1 (2-acylglycerophosphotidate, n-C12:0) (periplasm), EC 3.1.1.5
   H2O + 1-dodecanoyl-sn-glycerol 3-phosphate ⇌ H+ + Glycerol-3-phosphate + ddca  (cytosol_0)
   Genes: Aeromonas_bestiarum_S6_bc6__testmultiplegenomes.RAST.CDS.3690

69. Lysophospholipase L2 (2-acylglycerophosphotidate, n-C18:1), EC 3.1.1.5
   H2O + 2-octadec-11-enoyl-sn-glycerol 3-phosphate ⇌ 2 H+ + Glycerol-3-phosphate + octadecenoate  (cytosol_0)
   Genes: Aeromonas_bestiarum_S6_bc6__testmultiplegenomes.RAST.CDS.3690

70. Lysophospholipase L1 (2-acylglycerophosphotidate, n-C18:1) (periplasm), EC 3.1.1.5
   H2O + 1-octadec-11-enoyl-sn-glycerol 3-phosphate ⇌ 2 H+ + Glycerol-3-phosphate + octadecenoate  (cytosol_0)
   Genes: Aeromonas_bestiarum_S6_bc6__testmultiplegenomes.RAST.CDS.3690

71. anteisopentadecanoyl-CDPdiacylglycerol:sn-glycerol-3-phosphate 3-phosphatidyltransferase, EC 2.7.8.5
   Glycerol-3-phosphate + CDP-1,2-dianteisopentadecanoylglycerol ⇌ CMP + Dianteisopentadecanoylphosphatidylglycerophosphate  (cytosol_0)
   Genes: Aeromonas_bestiarum_S6_bc6__testmultiplegenomes.RAST.CDS.648

72. anteisopentadecanoyl-Phosphatidylglycerophosphate phosphohydrolase, EC 3.1.3.27
   H2O + Dianteisopentadecanoylphosphatidylglycerophosphate → Phosphate + H+ + Dianteisopentadecanoylphosphatidylglycerol  (cytosol_0)
   Genes: Aeromonas_bestiarum_S6_bc6__testmultiplegenomes.RAST.CDS.4642 or Aeromonas_bestiarum_S6_bc6__testmultiplegenomes.RAST.CDS.757

73. glycerol-3-phosphate acyltransferase (C18:0), EC 2.3.1.15
   H+ + Glycerol-3-phosphate + Octadecanoyl-ACP → ACP + 1-octadecanoyl-sn-glycerol 3-phosphate  (cytosol_0)
   Genes: Aeromonas_bestiarum_S6_bc6__testmultiplegenomes.RAST.CDS.3753

74. stearyl-ACP:[acyl-carrier-protein] transferase, EC 2.3.1.3
   CoA + H+ + Octodecanoyl-ACP ⇌ strcoa + ACP  (cytosol_0)
   Genes: Aeromonas_bestiarum_S6_bc6__testmultiplegenomes.RAST.CDS.1282

75. acyl-[acyl-carrier-protein] synthetase  (n-C16:1), EC 6.2.1.20
   ATP + ACP + hexadecenoate → PPi + AMP + 2 H+ + Hexadecenoyl-ACP  (cytosol_0)
   Genes: Aeromonas_bestiarum_S6_bc6__testmultiplegenomes.RAST.CDS.4567 or Aeromonas_bestiarum_S6_bc6__testmultiplegenomes.RAST.CDS.1280 or Aeromonas_bestiarum_S6_bc6__testmultiplegenomes.RAST.CDS.4568

76. glycerol-3-phosphate acyltransferase (C16:1), EC 2.3.1.15
   2 H+ + Glycerol-3-phosphate + Hexadecenoyl-ACP → ACP + 1-hexadec-9-enoyl-sn-glycerol 3-phosphate  (cytosol_0)
   Genes: Aeromonas_bestiarum_S6_bc6__testmultiplegenomes.RAST.CDS.3753

77. laurate acyl carrier protein ligase, EC 6.2.1.20
   ATP + ddca + ACP → PPi + AMP + H+ + Dodecanoyl-ACP  (cytosol_0)
   Genes: Aeromonas_bestiarum_S6_bc6__testmultiplegenomes.RAST.CDS.4567 or Aeromonas_bestiarum_S6_bc6__testmultiplegenomes.RAST.CDS.1280 or Aeromonas_bestiarum_S6_bc6__testmultiplegenomes.RAST.CDS.4568

78. glycerol-3-phosphate acyltransferase (C12:0), EC 2.3.1.15
   Glycerol-3-phosphate + Dodecanoyl-ACP → ACP + 1-dodecanoyl-sn-glycerol 3-phosphate  (cytosol_0)
   Genes: Aeromonas_bestiarum_S6_bc6__testmultiplegenomes.RAST.CDS.3753 or (Aeromonas_bestiarum_S6_bc6__testmultiplegenomes.RAST.CDS.4567 or Aeromonas_bestiarum_S6_bc6__testmultiplegenomes.RAST.CDS.1280 or Aeromonas_bestiarum_S6_bc6__testmultiplegenomes.RAST.CDS.4568)

79. acyl-[acyl-carrier-protein] synthetase  (n-C14:1), EC 6.2.1.20
   ATP + ACP + tetradecenoate → PPi + AMP + 2 H+ + Tetradecenoyl-ACP  (cytosol_0)
   Genes: Aeromonas_bestiarum_S6_bc6__testmultiplegenomes.RAST.CDS.1280 or Aeromonas_bestiarum_S6_bc6__testmultiplegenomes.RAST.CDS.4568 or Aeromonas_bestiarum_S6_bc6__testmultiplegenomes.RAST.CDS.4567

80. glycerol-3-phosphate acyltransferase (C14:1), EC 2.3.1.15
   2 H+ + Glycerol-3-phosphate + Tetradecenoyl-ACP → ACP + 1-tetradec-7-enoyl-sn-glycerol 3-phosphate  (cytosol_0)
   Genes: Aeromonas_bestiarum_S6_bc6__testmultiplegenomes.RAST.CDS.3753 or (Aeromonas_bestiarum_S6_bc6__testmultiplegenomes.RAST.CDS.4568 or Aeromonas_bestiarum_S6_bc6__testmultiplegenomes.RAST.CDS.1280 or Aeromonas_bestiarum_S6_bc6__testmultiplegenomes.RAST.CDS.4567)

81. Lysophospholipase L1 (2-acylglycerophosphotidate, n-C14:1) (periplasm), EC 3.1.1.5
   H2O + 1-tetradec-7-enoyl-sn-glycerol 3-phosphate → 2 H+ + Glycerol-3-phosphate + tetradecenoate  (cytosol_0)
   Genes: Aeromonas_bestiarum_S6_bc6__testmultiplegenomes.RAST.CDS.3690

82. Phosphatidylglycerol synthase (n-C16:0), EC 2.7.8.5
   Glycerol-3-phosphate + CDP-1,2-dihexadecanoylglycerol ⇌ CMP + Phosphatidylglycerophosphate dihexadecanoyl  (cytosol_0)
   Genes: Aeromonas_bestiarum_S6_bc6__testmultiplegenomes.RAST.CDS.648

83. phosphatidylglycerol phosphate phosphatase (n-C16:0), EC 3.1.3.27
   H2O + Phosphatidylglycerophosphate dihexadecanoyl → Phosphate + H+ + Phosphatidylglycerol dihexadecanoyl  (cytosol_0)
   Genes: Aeromonas_bestiarum_S6_bc6__testmultiplegenomes.RAST.CDS.4642 or Aeromonas_bestiarum_S6_bc6__testmultiplegenomes.RAST.CDS.757

84. apolipoprotein N-acyltransferase (phosphatidylglycerol, periplasm)
   applipoprotein + Phosphatidylglycerol dihexadecanoyl ⇌ H+ + Lipoprotein + 2-Acyl-sn-glycero-3-phosphoglycerol hexadecanoyl  (cytosol_0)
   Genes: Aeromonas_bestiarum_S6_bc6__testmultiplegenomes.RAST.CDS.2545

85. apolipoprotein N-acyltransferase (phosphatidylethanolamine, periplasm)
   applipoprotein + phosphatidylethanolamine dihexadecanoyl ⇌ H+ + Lipoprotein + 2-Acyl-sn-glycero-3-phosphoethanolamine (n-C16:0)  (cytosol_0)
   Genes: Aeromonas_bestiarum_S6_bc6__testmultiplegenomes.RAST.CDS.2545

86. Lysophospholipase L2 (2-acylglycerophosphoglycerol, n-C16:0), EC 3.1.1.5
   H2O + 2-Acyl-sn-glycero-3-phosphoglycerol hexadecanoyl ⇌ H+ + Palmitate + Glycerophosphoglycerol  (cytosol_0)
   Genes: Aeromonas_bestiarum_S6_bc6__testmultiplegenomes.RAST.CDS.3690

87. Lysophospholipase L2 (2-acylglycerophosphotidate, n-C16:0), EC 3.1.1.5
   H2O + 2-hexadecanoyl-sn-glycerol 3-phosphate ⇌ 2 H+ + Glycerol-3-phosphate + Palmitate  (cytosol_0)
   Genes: Aeromonas_bestiarum_S6_bc6__testmultiplegenomes.RAST.CDS.3690

88. Phosphatidylglycerol synthase (n-C18:1), EC 2.7.8.5
   Glycerol-3-phosphate + CDP-1,2-dioctadec-11-enoylglycerol ⇌ CMP + Phosphatidylglycerophosphate dioctadec-11-enoyl  (cytosol_0)
   Genes: Aeromonas_bestiarum_S6_bc6__testmultiplegenomes.RAST.CDS.648

89. phosphatidylglycerol phosphate phosphatase (n-C18:1), EC 3.1.3.27
   H2O + Phosphatidylglycerophosphate dioctadec-11-enoyl → Phosphate + H+ + Phosphatidylglycerol dioctadec-11-enoyl  (cytosol_0)
   Genes: Aeromonas_bestiarum_S6_bc6__testmultiplegenomes.RAST.CDS.4642 or Aeromonas_bestiarum_S6_bc6__testmultiplegenomes.RAST.CDS.757

90. Lysophospholipase L2 (2-acylglycerophosphotidate, n-C18:0), EC 3.1.1.5
   H2O + 2-octadecanoyl-sn-glycerol 3-phosphate ⇌ 2 H+ + Glycerol-3-phosphate + ocdca  (cytosol_0)
   Genes: Aeromonas_bestiarum_S6_bc6__testmultiplegenomes.RAST.CDS.3690

91. isopentadecanoyl-glycerol-3-phosphate O-acyltransferase, EC 2.3.1.15
   Glycerol-3-phosphate + fa3coa → CoA + 1-isopentadecanoyl-sn-glycerol 3-phosphate  (cytosol_0)
   Genes: Aeromonas_bestiarum_S6_bc6__testmultiplegenomes.RAST.CDS.3753

92. Lysophospholipase L1 (2-acylglycerophosphotidate, n-C18:0) (periplasm), EC 3.1.1.5
   H2O + 1-octadecanoyl-sn-glycerol 3-phosphate ⇌ H+ + Glycerol-3-phosphate + ocdca  (cytosol_0)
   Genes: Aeromonas_bestiarum_S6_bc6__testmultiplegenomes.RAST.CDS.3690

93. isohexadecanoyl-CDPdiacylglycerol:sn-glycerol-3-phosphate 3-phosphatidyltransferase, EC 2.7.8.5
   Glycerol-3-phosphate + CDP-1,2-diisohexadecanoylglycerol ⇌ CMP + Diisohexadecanoylphosphatidylglycerophosphate  (cytosol_0)
   Genes: Aeromonas_bestiarum_S6_bc6__testmultiplegenomes.RAST.CDS.648

94. isohexadecanoyl-Phosphatidylglycerophosphate phosphohydrolase, EC 3.1.3.27
   H2O + Diisohexadecanoylphosphatidylglycerophosphate → Phosphate + H+ + Diisohexadecanoylphosphatidylglycerol  (cytosol_0)
   Genes: Aeromonas_bestiarum_S6_bc6__testmultiplegenomes.RAST.CDS.4642 or Aeromonas_bestiarum_S6_bc6__testmultiplegenomes.RAST.CDS.757

95. Lysophospholipase L2 (2-acylglycerophosphotidate, n-C16:1), EC 3.1.1.5
   H2O + 2-hexadec-9-enoyl-sn-glycerol 3-phosphate ⇌ 2 H+ + Glycerol-3-phosphate + hexadecenoate  (cytosol_0)
   Genes: Aeromonas_bestiarum_S6_bc6__testmultiplegenomes.RAST.CDS.3690

96. Phosphatidylglycerol synthase (n-C18:0), EC 2.7.8.5
   Glycerol-3-phosphate + CDP-1,2-dioctadecanoylglycerol ⇌ CMP + Phosphatidylglycerophosphate dioctadecanoyl  (cytosol_0)
   Genes: Aeromonas_bestiarum_S6_bc6__testmultiplegenomes.RAST.CDS.648

97. phosphatidylglycerol phosphate phosphatase (n-C18:0), EC 3.1.3.27
   H2O + Phosphatidylglycerophosphate dioctadecanoyl → Phosphate + H+ + Phosphatidylglycerol dioctadecanoyl  (cytosol_0)
   Genes: Aeromonas_bestiarum_S6_bc6__testmultiplegenomes.RAST.CDS.4642 or Aeromonas_bestiarum_S6_bc6__testmultiplegenomes.RAST.CDS.757